A KEGG organism pathway
Organism: Subdoligranulum variabile (Prokaryotes > Bacteria > Clostridia > Subdoligranulum)
Derived from the reference map by orthology, which does not show that the pathway is active here.

## Reactions
Digalactosylceramide => Galactosylceramide. Digalactosylceramide + H2O <=> Galactosylceramide + D-Galactose (R04019, EC 3.2.1.22). Catalysed by alpha-galactosidase: NQ490_02120, NQ490_05285.
Lactosylceramide => Glucosylceramide. Lactosylceramide + H2O <=> Glucosylceramide + D-Galactose (R03355, EC 3.2.1.23). Catalysed by beta-galactosidase: NQ490_00135, NQ490_05295.
alpha-D-Galactosyl-(1->4)-beta-D-galactosyl-(1->4)-beta-D-glucosyl-(1<->1)-ceramide => Lactosylceramide. alpha-D-Galactosyl-(1->4)-beta-D-galactosyl-(1->4)-beta-D-glucosyl-(1<->1)-ceramide + H2O <=> D-Galactose + Lactosylceramide (R03618, EC 3.2.1.22). Catalysed by alpha-galactosidase: NQ490_02120, NQ490_05285.

Name of this pathway: Sphingolipid metabolism - Subdoligranulum variabile
KEGG pathway svj00600
Class: Metabolism > Lipid metabolism
